Regulon: SapurV1A.0378s0020 targets
Species: Salix purpurea
Database: PlantRegMap
Method: promoter scan with the factor's binding motif, no further support

Genes with the motif in their promoter (591):
SapurV1A.0001s0050 SapurV1A.0001s0560 SapurV1A.0001s1670 SapurV1A.0001s1770 SapurV1A.0001s1780 SapurV1A.0001s1840 SapurV1A.0001s1850 SapurV1A.0001s2100 SapurV1A.0001s2550 SapurV1A.0002s1220 SapurV1A.0003s0860 SapurV1A.0007s0130 SapurV1A.0007s0300 SapurV1A.0007s0660 SapurV1A.0007s0690 SapurV1A.0007s0710 SapurV1A.0007s1070 SapurV1A.0007s1170 SapurV1A.0008s0400 SapurV1A.0008s0870 SapurV1A.0009s0570 SapurV1A.0009s0930 SapurV1A.0011s0700 SapurV1A.0011s0730 SapurV1A.0011s0780
SapurV1A.0012s0970 SapurV1A.0013s0060 SapurV1A.0013s0130 SapurV1A.0013s0410 SapurV1A.0014s0260 SapurV1A.0014s0830 SapurV1A.0015s0050 SapurV1A.0015s0870 SapurV1A.0016s0180 SapurV1A.0016s1180 SapurV1A.0017s0590 SapurV1A.0017s0840 SapurV1A.0019s0540 SapurV1A.0019s0550 SapurV1A.0019s0830 SapurV1A.0021s0480 SapurV1A.0021s0680 SapurV1A.0023s0410 SapurV1A.0024s0150 SapurV1A.0024s0790 SapurV1A.0025s0580 SapurV1A.0025s0910 SapurV1A.0028s0700 SapurV1A.0029s0830 SapurV1A.0032s0300
SapurV1A.0032s0680 SapurV1A.0033s0710 SapurV1A.0034s0160 SapurV1A.0034s0180 SapurV1A.0034s0540 SapurV1A.0034s0590 SapurV1A.0035s0910 SapurV1A.0036s0490 SapurV1A.0036s0740 SapurV1A.0038s0030 SapurV1A.0038s0780 SapurV1A.0040s0320 SapurV1A.0041s0470 SapurV1A.0041s0480 SapurV1A.0041s0870 SapurV1A.0044s0100 SapurV1A.0044s0220 SapurV1A.0044s0390 SapurV1A.0045s0030 SapurV1A.0045s0540 SapurV1A.0046s0210 SapurV1A.0050s0250 SapurV1A.0051s0500 SapurV1A.0052s0720 SapurV1A.0053s0020
SapurV1A.0053s0120 SapurV1A.0053s0610 SapurV1A.0054s0600 SapurV1A.0056s0060 SapurV1A.0057s0420 SapurV1A.0057s0630 SapurV1A.0058s0510 SapurV1A.0059s0340 SapurV1A.0059s0660 SapurV1A.0060s0310 SapurV1A.0063s0630 SapurV1A.0064s0250 SapurV1A.0064s0470 SapurV1A.0065s0040 SapurV1A.0065s0060 SapurV1A.0065s0080 SapurV1A.0066s0310 SapurV1A.0066s0460 SapurV1A.0066s0570 SapurV1A.0066s0590 SapurV1A.0066s0600 SapurV1A.0068s0140 SapurV1A.0069s0040 SapurV1A.0069s0120 SapurV1A.0070s0220
SapurV1A.0070s0510 SapurV1A.0071s0040 SapurV1A.0071s0050 SapurV1A.0071s0520 SapurV1A.0074s0160 SapurV1A.0074s0370 SapurV1A.0077s0010 SapurV1A.0078s0150 SapurV1A.0079s0010 SapurV1A.0081s0160 SapurV1A.0081s0170 SapurV1A.0081s0350 SapurV1A.0081s0370 SapurV1A.0082s0260 SapurV1A.0085s0040 SapurV1A.0085s0230 SapurV1A.0085s0410 SapurV1A.0085s0490 SapurV1A.0086s0150 SapurV1A.0086s0200 SapurV1A.0086s0220 SapurV1A.0089s0290 SapurV1A.0092s0100 SapurV1A.0092s0170 SapurV1A.0092s0220
SapurV1A.0092s0630 SapurV1A.0093s0030 SapurV1A.0095s0010 SapurV1A.0095s0190 SapurV1A.0095s0200 SapurV1A.0095s0210 SapurV1A.0098s0160 SapurV1A.0098s0210 SapurV1A.0100s0130 SapurV1A.0100s0140 SapurV1A.0100s0150 SapurV1A.0100s0270 SapurV1A.0102s0180 SapurV1A.0102s0320 SapurV1A.0108s0090 SapurV1A.0111s0300 SapurV1A.0113s0090 SapurV1A.0114s0150 SapurV1A.0114s0350 SapurV1A.0123s0180 SapurV1A.0124s0220 SapurV1A.0124s0290 SapurV1A.0125s0040 SapurV1A.0129s0010 SapurV1A.0129s0360
SapurV1A.0130s0270 SapurV1A.0131s0420 SapurV1A.0134s0340 SapurV1A.0138s0090 SapurV1A.0140s0190 SapurV1A.0140s0440 SapurV1A.0140s0460 SapurV1A.0141s0300 SapurV1A.0149s0520 SapurV1A.0159s0210 SapurV1A.0159s0360 SapurV1A.0160s0260 SapurV1A.0166s0370 SapurV1A.0167s0060 SapurV1A.0168s0310 SapurV1A.0171s0350 SapurV1A.0174s0210 SapurV1A.0176s0260 SapurV1A.0177s0390 SapurV1A.0178s0080 SapurV1A.0180s0210 SapurV1A.0184s0040 SapurV1A.0189s0100 SapurV1A.0190s0210 SapurV1A.0191s0130
SapurV1A.0196s0070 SapurV1A.0199s0020 SapurV1A.0199s0030 SapurV1A.0199s0220 SapurV1A.0200s0320 SapurV1A.0202s0450 SapurV1A.0209s0310 SapurV1A.0212s0200 SapurV1A.0213s0190 SapurV1A.0214s0110 SapurV1A.0214s0240 SapurV1A.0214s0370 SapurV1A.0215s0230 SapurV1A.0216s0030 SapurV1A.0216s0060 SapurV1A.0216s0210 SapurV1A.0219s0140 SapurV1A.0219s0160 SapurV1A.0220s0370 SapurV1A.0223s0350 SapurV1A.0226s0360 SapurV1A.0229s0100 SapurV1A.0229s0290 SapurV1A.0231s0090 SapurV1A.0231s0140
SapurV1A.0232s0130 SapurV1A.0243s0400 SapurV1A.0247s0080 SapurV1A.0247s0160 SapurV1A.0251s0210 SapurV1A.0252s0090 SapurV1A.0252s0290 SapurV1A.0252s0410 SapurV1A.0257s0040 SapurV1A.0261s0120 SapurV1A.0262s0270 SapurV1A.0266s0360 SapurV1A.0268s0360 SapurV1A.0271s0010 SapurV1A.0271s0140 SapurV1A.0280s0030 SapurV1A.0281s0020 SapurV1A.0282s0280 SapurV1A.0283s0180 SapurV1A.0284s0040 SapurV1A.0287s0140 SapurV1A.0293s0020 SapurV1A.0298s0050 SapurV1A.0306s0020 SapurV1A.0307s0080
SapurV1A.0307s0110 SapurV1A.0308s0210 SapurV1A.0308s0240 SapurV1A.0312s0190 SapurV1A.0312s0260 SapurV1A.0314s0250 SapurV1A.0314s0270 SapurV1A.0314s0320 SapurV1A.0315s0110 SapurV1A.0315s0160 SapurV1A.0316s0300 SapurV1A.0316s0310 SapurV1A.0317s0360 SapurV1A.0321s0010 SapurV1A.0325s0280 SapurV1A.0330s0200 SapurV1A.0332s0200 SapurV1A.0333s0170 SapurV1A.0339s0070 SapurV1A.0345s0090 SapurV1A.0345s0100 SapurV1A.0352s0300 SapurV1A.0354s0110 SapurV1A.0356s0140 SapurV1A.0357s0010
SapurV1A.0359s0330 SapurV1A.0359s0360 SapurV1A.0359s0380 SapurV1A.0367s0020 SapurV1A.0367s0340 SapurV1A.0374s0240 SapurV1A.0378s0110 SapurV1A.0383s0120 SapurV1A.0383s0130 SapurV1A.0387s0190 SapurV1A.0390s0270 SapurV1A.0391s0090 SapurV1A.0391s0280 SapurV1A.0393s0230 SapurV1A.0400s0270 SapurV1A.0403s0060 SapurV1A.0404s0290 SapurV1A.0407s0060 SapurV1A.0411s0300 SapurV1A.0417s0080 SapurV1A.0418s0350 SapurV1A.0420s0050 SapurV1A.0420s0120 SapurV1A.0421s0110 SapurV1A.0423s0230
SapurV1A.0425s0270 SapurV1A.0429s0180 SapurV1A.0429s0250 SapurV1A.0433s0110 SapurV1A.0433s0250 SapurV1A.0434s0010 SapurV1A.0442s0060 SapurV1A.0445s0200 SapurV1A.0445s0210 SapurV1A.0450s0170 SapurV1A.0453s0110 SapurV1A.0456s0310 SapurV1A.0457s0120 SapurV1A.0459s0230 SapurV1A.0460s0190 SapurV1A.0464s0250 SapurV1A.0465s0240 SapurV1A.0472s0090 SapurV1A.0473s0050 SapurV1A.0473s0060 SapurV1A.0477s0170 SapurV1A.0478s0050 SapurV1A.0483s0010 SapurV1A.0483s0020 SapurV1A.0485s0030
SapurV1A.0489s0030 SapurV1A.0490s0250 SapurV1A.0493s0280 SapurV1A.0494s0140 SapurV1A.0498s0300 SapurV1A.0500s0080 SapurV1A.0500s0250 SapurV1A.0510s0030 SapurV1A.0511s0150 SapurV1A.0512s0050 SapurV1A.0517s0080 SapurV1A.0517s0150 SapurV1A.0524s0200 SapurV1A.0527s0250 SapurV1A.0538s0090 SapurV1A.0541s0040 SapurV1A.0542s0190 SapurV1A.0544s0240 SapurV1A.0553s0030 SapurV1A.0554s0030 SapurV1A.0555s0170 SapurV1A.0557s0030 SapurV1A.0559s0300 SapurV1A.0561s0130 SapurV1A.0566s0210
SapurV1A.0569s0140 SapurV1A.0574s0180 SapurV1A.0575s0030 SapurV1A.0579s0150 SapurV1A.0582s0100 SapurV1A.0583s0070 SapurV1A.0585s0040 SapurV1A.0588s0110 SapurV1A.0593s0090 SapurV1A.0593s0100 SapurV1A.0593s0160 SapurV1A.0593s0210 SapurV1A.0597s0150 SapurV1A.0603s0020 SapurV1A.0609s0150 SapurV1A.0609s0170 SapurV1A.0610s0120 SapurV1A.0611s0120 SapurV1A.0612s0110 SapurV1A.0626s0220 SapurV1A.0627s0030 SapurV1A.0629s0020 SapurV1A.0629s0240 SapurV1A.0631s0090 SapurV1A.0631s0110
SapurV1A.0636s0060 SapurV1A.0637s0020 SapurV1A.0637s0190 SapurV1A.0637s0200 SapurV1A.0641s0100 SapurV1A.0645s0030 SapurV1A.0649s0030 SapurV1A.0649s0040 SapurV1A.0655s0060 SapurV1A.0656s0030 SapurV1A.0657s0090 SapurV1A.0668s0120 SapurV1A.0677s0030 SapurV1A.0677s0050 SapurV1A.0678s0110 SapurV1A.0686s0020 SapurV1A.0686s0110 SapurV1A.0688s0100 SapurV1A.0689s0090 SapurV1A.0695s0040 SapurV1A.0697s0080 SapurV1A.0699s0080 SapurV1A.0699s0150 SapurV1A.0701s0140 SapurV1A.0703s0030
SapurV1A.0707s0140 SapurV1A.0709s0140 SapurV1A.0720s0190 SapurV1A.0722s0110 SapurV1A.0726s0070 SapurV1A.0726s0100 SapurV1A.0729s0210 SapurV1A.0730s0060 SapurV1A.0731s0060 SapurV1A.0742s0110 SapurV1A.0744s0130 SapurV1A.0750s0120 SapurV1A.0764s0030 SapurV1A.0771s0060 SapurV1A.0774s0070 SapurV1A.0777s0110 SapurV1A.0788s0210 SapurV1A.0791s0090 SapurV1A.0797s0120 SapurV1A.0798s0010 SapurV1A.0802s0220 SapurV1A.0804s0020 SapurV1A.0810s0090 SapurV1A.0818s0080 SapurV1A.0833s0060
SapurV1A.0834s0190 SapurV1A.0835s0160 SapurV1A.0838s0030 SapurV1A.0842s0170 SapurV1A.0843s0110 SapurV1A.0862s0250 SapurV1A.0871s0040 SapurV1A.0878s0030 SapurV1A.0878s0140 SapurV1A.0878s0200 SapurV1A.0881s0010 SapurV1A.0886s0050 SapurV1A.0896s0120 SapurV1A.0897s0020 SapurV1A.0916s0090 SapurV1A.0919s0130 SapurV1A.0923s0060 SapurV1A.0928s0150 SapurV1A.0929s0020 SapurV1A.0939s0050 SapurV1A.0943s0050 SapurV1A.0943s0080 SapurV1A.0945s0080 SapurV1A.0947s0080 SapurV1A.0952s0080
SapurV1A.0958s0100 SapurV1A.0961s0060 SapurV1A.0964s0020 SapurV1A.0971s0100 SapurV1A.0974s0050 SapurV1A.0975s0070 SapurV1A.0997s0060 SapurV1A.1003s0030 SapurV1A.1003s0080 SapurV1A.1009s0030 SapurV1A.1013s0010 SapurV1A.1032s0040 SapurV1A.1041s0030 SapurV1A.1050s0020 SapurV1A.1050s0050 SapurV1A.1054s0010 SapurV1A.1078s0040 SapurV1A.1079s0070 SapurV1A.1082s0020 SapurV1A.1082s0070 SapurV1A.1083s0150 SapurV1A.1083s0170 SapurV1A.1085s0020 SapurV1A.1095s0100 SapurV1A.1099s0090
SapurV1A.1121s0040 SapurV1A.1121s0050 SapurV1A.1126s0060 SapurV1A.1135s0040 SapurV1A.1157s0020 SapurV1A.1159s0040 SapurV1A.1176s0140 SapurV1A.1179s0020 SapurV1A.1186s0040 SapurV1A.1186s0080 SapurV1A.1193s0020 SapurV1A.1195s0110 SapurV1A.1208s0020 SapurV1A.1209s0020 SapurV1A.1214s0010 SapurV1A.1230s0010 SapurV1A.1230s0030 SapurV1A.1232s0090 SapurV1A.1241s0020 SapurV1A.1241s0160 SapurV1A.1245s0040 SapurV1A.1249s0090 SapurV1A.1258s0020 SapurV1A.1267s0040 SapurV1A.1286s0050
SapurV1A.1287s0030 SapurV1A.1292s0040 SapurV1A.1301s0020 SapurV1A.1309s0050 SapurV1A.1319s0020 SapurV1A.1325s0020 SapurV1A.1351s0050 SapurV1A.1353s0030 SapurV1A.1355s0040 SapurV1A.1355s0130 SapurV1A.1370s0020 SapurV1A.1380s0010 SapurV1A.1383s0040 SapurV1A.1384s0010 SapurV1A.1387s0020 SapurV1A.1388s0050 SapurV1A.1398s0030 SapurV1A.1408s0050 SapurV1A.1408s0100 SapurV1A.1412s0100 SapurV1A.1412s0110 SapurV1A.1427s0030 SapurV1A.1440s0080 SapurV1A.1459s0010 SapurV1A.1461s0070
SapurV1A.1480s0080 SapurV1A.1531s0050 SapurV1A.1532s0050 SapurV1A.1538s0010 SapurV1A.1548s0010 SapurV1A.1568s0080 SapurV1A.1568s0090 SapurV1A.1578s0030 SapurV1A.1613s0020 SapurV1A.1614s0050 SapurV1A.1655s0010 SapurV1A.1656s0030 SapurV1A.1656s0050 SapurV1A.1685s0050 SapurV1A.1711s0030 SapurV1A.1740s0010 SapurV1A.1773s0030 SapurV1A.1773s0040 SapurV1A.1795s0050 SapurV1A.1809s0010 SapurV1A.1835s0020 SapurV1A.1882s0010 SapurV1A.1899s0010 SapurV1A.1910s0030 SapurV1A.1948s0020
SapurV1A.2071s0010 SapurV1A.2123s0020 SapurV1A.2173s0020 SapurV1A.2182s0010 SapurV1A.2200s0040 SapurV1A.2234s0030 SapurV1A.2247s0030 SapurV1A.2247s0040 SapurV1A.2284s0010 SapurV1A.2303s0010 SapurV1A.2332s0030 SapurV1A.2334s0020 SapurV1A.2362s0010 SapurV1A.2368s0060 SapurV1A.2399s0010 SapurV1A.2399s0020 SapurV1A.2423s0010 SapurV1A.2443s0010 SapurV1A.2495s0020 SapurV1A.2495s0030 SapurV1A.2535s0020 SapurV1A.2549s0030 SapurV1A.2550s0010 SapurV1A.2649s0020 SapurV1A.2738s0010
SapurV1A.2754s0010 SapurV1A.2833s0030 SapurV1A.2873s0010 SapurV1A.2947s0030 SapurV1A.2952s0030 SapurV1A.2985s0010 SapurV1A.3068s0020 SapurV1A.3069s0020 SapurV1A.3127s0020 SapurV1A.3202s0010 SapurV1A.3209s0020 SapurV1A.3211s0010 SapurV1A.3218s0010 SapurV1A.3228s0020 SapurV1A.3400s0020 SapurV1A.3480s0020 SapurV1A.3626s0010 SapurV1A.3773s0010 SapurV1A.3948s0010 SapurV1A.4093s0020 SapurV1A.4143s0010 SapurV1A.4157s0010 SapurV1A.4234s0010 SapurV1A.4342s0020 SapurV1A.4381s0020
SapurV1A.4461s0010 SapurV1A.4606s0010 SapurV1A.4741s0010 SapurV1A.4870s0010 SapurV1A.4901s0010 SapurV1A.5107s0020 SapurV1A.5191s0010 SapurV1A.5204s0010 SapurV1A.5588s0020 SapurV1A.6335s0010 SapurV1A.6502s0010 SapurV1A.8224s0010 SapurV1A.8642s0010 SapurV1A.8654s0010 SapurV1A.9120s0010 SapurV1A.9202s0010
